Organism: Rhodobacter sphaeroides 2.4.1
Source: GCF_000012905Cyc 28.1 (computationally predicted pathway/genome database)

Reactions in order:
1. a palmitoleoyl-[acp] + a malonyl-[acp] + H+ => an (11Z)-3-oxooctadec-11-enoyl-[acp] + CO2 + a soluble [acyl-carrier protein] (EC 2.3.1.179)
   enzyme: 3-oxoacyl-(acyl-carrier-protein) synthase I, encoded by fabB (RSP_3177)
   enzyme: 3-oxoacyl-(acyl-carrier-protein) synthase, encoded by RSP_2777
2. an (11Z)-3-oxooctadec-11-enoyl-[acp] + NADPH + H+ => a (3R,11Z)-3-hydroxyoctadec-11-enoyl-[acp] + NADP+ (EC 1.1.1.100)
   enzyme: Putative short chain dehydrogenase, encoded by RSP_3440, RSP_6005
   enzyme: Putative 3-oxoacyl-(acyl-carrier-protein) reductase, encoded by RSP_0610
   enzyme: 2-hydroxycyclohexane-1-carbonyl-CoA dehydrogenase, encoded by RSP_3963
   enzyme: 3-oxoacyl-(acyl-carrier protein) reductase / Short-chain dehydrogenase/reductase SDR, encoded by RSP_2371
   enzyme: 3-oxoacyl-(acyl-carrier-protein) reductase, encoded by RSP_0747, fabG (RSP_2461)
   enzyme: Short-chain dehydrogenase/reductase SDR, encoded by fabG (RSP_3888)
   enzyme: Short-chain dehydrogenase/reductase, encoded by fabG1 (RSP_2538)
3. a (3R,11Z)-3-hydroxyoctadec-11-enoyl-[acp] => a (2E,11Z)-octadeca-2,11-dienoyl-[acp] + H2O (EC 4.2.1.59)
   enzyme: 3-hydroxyacyl-(acyl-carrier-protein) dehydratase, encoded by fabZ (RSP_2712)
   enzyme: 3-hydroxyacyl-[acyl-carrier-protein] dehydratase FabA, encoded by fabA (RSP_3178)
4. a (2E,11Z)-octadeca-2,11-dienoyl-[acp] + NADH + H+ => a cis-vaccenoyl-[acp] + NAD+ (EC 1.3.1.9)
   enzyme: Enoyl-(acyl-carrier-protein) reductase (NADH), encoded by fabI (RSP_3176), RSP_1256, fabI1 (RSP_2344)
5. a cis-vaccenoyl-[acp] + H2O => cis-vaccenate + a soluble [acyl-carrier protein] + H+ (EC 3.1.2.14)
   no enzyme is linked to this step in the database

Genes (15): fabB, RSP_2777, RSP_3440, RSP_0610, RSP_3963, RSP_2371, RSP_6005, RSP_0747, fabG, fabG1, fabZ, fabA, fabI, RSP_1256, fabI1

This is the pathway cis-vaccenate biosynthesis

Identifier: PWY-5973
Synonyms: cis vaccenic acid acid biosynthesis
Pathway class: Unsaturated Fatty Acid Biosynthesis
Evidence: computational
